A KEGG organism pathway
Organism: Phodopus roborovskii (desert hamster) (Eukaryotes > Animals > Mammals > Rodents)
Derived from the reference map by orthology, which does not show that the pathway is active here.

## Reactions
  Malonyl-[acp] methyl ester => 3-Ketoglutaryl-[acp] methyl ester. Malonyl-[acp] methyl ester + Malonyl-[acyl-carrier protein] <=> 3-Ketoglutaryl-[acp] methyl ester + CO2 + Acyl-carrier protein (R10115, EC 2.3.1.179). Catalysed by 3-oxoacyl-[acyl-carrier-protein] synthase II: Oxsm (127238268).
  Glutaryl-[acp] methyl ester => 3-Ketopimeloyl-[acp] methyl ester. Glutaryl-[acp] methyl ester + Malonyl-[acyl-carrier protein] <=> 3-Ketopimeloyl-[acp] methyl ester + CO2 + Acyl-carrier protein (R10119, EC 2.3.1.179). Catalysed by 3-oxoacyl-[acyl-carrier-protein] synthase II: Oxsm.
  Biotin => Biotinyl-5'-AMP. ATP + Biotin <=> Diphosphate + Biotinyl-5'-AMP (R01074, EC 6.3.4.10, 6.3.4.11, 6.3.4.15, 6.3.4.9). Catalysed by biotin---protein ligase: Hlcs (127227544).
  Biotinyl-5'-AMP => Holo-[carboxylase]. Biotinyl-5'-AMP + Apo-[carboxylase] <=> AMP + Holo-[carboxylase] (R05145, EC 6.3.4.10, 6.3.4.11, 6.3.4.15, 6.3.4.9). Catalysed by biotin---protein ligase: Hlcs.
  Biocytin => L-Lysine + Biotin. Biocytin + H2O <=> Biotin + L-Lysine (R01077, EC 3.5.1.12). Catalysed by biotinidase: Btd (127217006).

This pathway is Biotin metabolism - Phodopus roborovskii (desert hamster).
KEGG pathway prob00780
Class: Metabolism > Metabolism of cofactors and vitamins

Biotin (vitamin H or vitamin B7) is the essential cofactor of biotin-dependent carboxylases, such as pyruvate carboxylase and acetyl-CoA carboxylase. Mammals cannot synthesize biotin, while in bacteria, fungi, and plants it is synthesized from pimelate thioester through different pathways. In E. coli and many organisms, pimelate thioester is derived from malonyl-ACP. The pathway starts with the methylation to malonyl-ACP methyl ester, followed by the fatty acid chain elongation cycle to form pimeloyl-ACP methyl ester, which is then demethylated to form pimeloyl-ACP. Pimeloyl-ACP is converted to biotin through the final four steps in the biotin bicyclic ring assembly, which are conserved among biotin-producing organisms. In B. subtilis, biotin is derived from pimeloyl-ACP formed by oxidative cleavage of long-chain acyl-ACPs. Some bacteria synthesize biotin from pimeloyl-CoA derived from pimelate. Biotin is covalently attached to biotin-dependent carboxylase by biotin protein ligase, also known as holocarboxylase synthase in mammals, to form an active holocarboxylase. After degradation of the biotinylated carboxylase into biocytin, it is further degraded by biotinidase to release free biotin, which is recycled in holocarboxylase synthesis. Biotin is catabolized by beta-oxidation of the valeric acid side chain or oxidation of sulfur in the heterocyclic ring.
